L-threonine biosynthesis in Shewanella psychrophila

Class: Amino-acid biosynthesis. Proteins placed by automatic annotation (unreviewed entries).

Sub-pathway: L-threonine from L-aspartate
Step 1 of 5: aspartate kinase (EC 2.7.2.4). Genes: Sps_04943 (A0A1S6HWU8)
  L-aspartate + ATP = 4-phospho-L-aspartate + ADP [RHEA:23776]
Step 1 of 5: aspartate kinase (EC 2.7.2.4); homoserine dehydrogenase (EC 1.1.1.3). Genes: Sps_02407 (A0A1S6HPX7), Sps_02955 (A0A1S6HRG6)
  L-aspartate + ATP = 4-phospho-L-aspartate + ADP [RHEA:23776]
  L-homoserine + NAD(+) = L-aspartate 4-semialdehyde + NADH + H(+) [RHEA:15757]
  L-homoserine + NADP(+) = L-aspartate 4-semialdehyde + NADPH + H(+) [RHEA:15761]
Step 2 of 5: aspartate-semialdehyde dehydrogenase (EC 1.2.1.11). Genes: asd (Sps_01758, A0A1S6HN43)
  L-aspartate 4-semialdehyde + phosphate + NADP(+) = 4-phospho-L-aspartate + NADPH + H(+) [RHEA:24284]
Step 4 of 5: homoserine kinase (EC 2.7.1.39). Genes: thrB (Sps_02406, A0A1S6HPV4)
  L-homoserine + ATP = O-phospho-L-homoserine + ADP + H(+) [RHEA:13985]
Step 5 of 5: threonine synthase (EC 4.2.3.1). Genes: Sps_02405 (A0A1S6HPY9)
  O-phospho-L-homoserine + H2O = L-threonine + phosphate [RHEA:10840]
